FGFR1 ligand binding and activation

Organism: Bos taurus
Source: Reactome R-BTA-190242; GO: fibroblast growth factor receptor signaling pathway (GO:0008543)

Inferred computationally, by protein orthology, from the curated human pathway; names of forms and residue numbers follow that pathway's proteins.

PMID: 12141425, 16045455, 12791257, 16597617

Parent pathway: Signaling by FGFR1
Sub-pathways:
- FGFR1b ligand binding and activation
- FGFR1c ligand binding and activation
- FGFR1c and Klotho ligand binding and activation

Participating genes (sub-pathways included) (15): FGF1, FGF10, FGF17, FGF2, FGF20, FGF22, FGF23, FGF3, FGF4, FGF5, FGF6, FGF8, FGF9, FGFR1, KL